A KEGG organism pathway
Organism: Caldimonas aquatica (Prokaryotes > Bacteria > Betaproteobacteria > Caldimonas)
Projected from a reference pathway through KEGG orthologs, so not all of it need apply to this organism.

Reaction sequence 1:
(1) Pyruvate => (S)-2-Acetolactate. (S)-2-Acetolactate + CO2 <=> 2 Pyruvate (R00226, EC 2.2.1.6). Catalysed by acetolactate synthase I/II/III large subunit: OMP39_08320, OMP39_09550; acetolactate synthase I/III small subunit: ilvN (OMP39_09545).
(2) (S)-2-Acetolactate <=> 3-Hydroxy-3-methyl-2-oxobutanoic acid (R05071, EC 1.1.1.86). Catalysed by ketol-acid reductoisomerase: ilvC (OMP39_09540).
(3) 3-Hydroxy-3-methyl-2-oxobutanoic acid <=> (R)-2,3-Dihydroxy-3-methylbutanoate. (R)-2,3-Dihydroxy-3-methylbutanoate + NADP+ <=> 3-Hydroxy-3-methyl-2-oxobutanoic acid + NADPH + H+ (R04440, EC 1.1.1.86). Catalysed by ketol-acid reductoisomerase: ilvC.
Alternative to steps 2-3: (S)-2-Acetolactate => (R)-2,3-Dihydroxy-3-methylbutanoate. (R)-2,3-Dihydroxy-3-methylbutanoate + NADP+ <=> (S)-2-Acetolactate + NADPH + H+ (R04439, EC 1.1.1.86). Catalysed by ketol-acid reductoisomerase: ilvC.
(4) (R)-2,3-Dihydroxy-3-methylbutanoate => 3-Methyl-2-oxobutanoic acid. (R)-2,3-Dihydroxy-3-methylbutanoate <=> 3-Methyl-2-oxobutanoic acid + H2O (R04441, EC 4.2.1.9). Catalysed by dihydroxy-acid dehydratase: ilvD (OMP39_09905).
(5) 3-Methyl-2-oxobutanoic acid => L-Valine. L-Valine + 2-Oxoglutarate <=> 3-Methyl-2-oxobutanoic acid + L-Glutamate (R01214, EC 2.6.1.42). Catalysed by branched-chain amino acid aminotransferase: OMP39_14300.
(6) New starting compound: 2-Oxobutanoate => (S)-2-Aceto-2-hydroxybutanoate. Pyruvate + 2-Oxobutanoate <=> (S)-2-Aceto-2-hydroxybutanoate + CO2 (R08648, EC 2.2.1.6). Catalysed by acetolactate synthase I/II/III large subunit: OMP39_08320, OMP39_09550; acetolactate synthase I/III small subunit: ilvN.
(7) (S)-2-Aceto-2-hydroxybutanoate <=> (R)-3-Hydroxy-3-methyl-2-oxopentanoate (R05069, EC 1.1.1.86). Catalysed by ketol-acid reductoisomerase: ilvC.
(8) (R)-3-Hydroxy-3-methyl-2-oxopentanoate <=> (R)-2,3-Dihydroxy-3-methylpentanoate. (R)-2,3-Dihydroxy-3-methylpentanoate + NADP+ <=> (R)-3-Hydroxy-3-methyl-2-oxopentanoate + NADPH + H+ (R05068, EC 1.1.1.86). Catalysed by ketol-acid reductoisomerase: ilvC.
(9) (R)-2,3-Dihydroxy-3-methylpentanoate => (S)-3-Methyl-2-oxopentanoic acid. (R)-2,3-Dihydroxy-3-methylpentanoate <=> (S)-3-Methyl-2-oxopentanoic acid + H2O (R05070, EC 4.2.1.9). Catalysed by dihydroxy-acid dehydratase: ilvD.
(10) (S)-3-Methyl-2-oxopentanoic acid => L-Isoleucine. L-Isoleucine + 2-Oxoglutarate <=> (S)-3-Methyl-2-oxopentanoic acid + L-Glutamate (R02199, EC 2.6.1.42). Catalysed by branched-chain amino acid aminotransferase: OMP39_14300.

Reaction sequence 2:
(1) 3-Methyl-2-oxobutanoic acid + Acetyl-CoA => alpha-Isopropylmalate. alpha-Isopropylmalate + CoA <=> Acetyl-CoA + 3-Methyl-2-oxobutanoic acid + H2O (R01213, EC 2.3.3.13). Catalysed by 2-isopropylmalate synthase: OMP39_09530.
(2) alpha-Isopropylmalate <=> (2R,3S)-3-Isopropylmalate. alpha-Isopropylmalate <=> 2-Isopropylmaleate + H2O (R03968, EC 4.2.1.33). Catalysed by 3-isopropylmalate/(R)-2-methylmalate dehydratase large subunit: leuC (OMP39_05480); 3-isopropylmalate/(R)-2-methylmalate dehydratase small subunit: leuD (OMP39_05490). Then: (2R,3S)-3-Isopropylmalate <=> 2-Isopropylmaleate + H2O (R04001, EC 4.2.1.33). Catalysed by 3-isopropylmalate/(R)-2-methylmalate dehydratase large subunit: leuC; 3-isopropylmalate/(R)-2-methylmalate dehydratase small subunit: leuD.
(3) (2R,3S)-3-Isopropylmalate => 4-Methyl-2-oxopentanoate. (2R,3S)-3-Isopropylmalate + NAD+ <=> (2S)-2-Isopropyl-3-oxosuccinate + NADH + H+ (R04426, EC 1.1.1.85). Catalysed by 3-isopropylmalate dehydrogenase: leuB (OMP39_05495). Then: 4-Methyl-2-oxopentanoate + CO2 <=> (2S)-2-Isopropyl-3-oxosuccinate (R01652). Non-enzymatic.

Reaction sequence 3 (genes listed for only part of it):
(1) Pyruvate => (R)-2-Methylmalate. Reaction R07399. No gene is listed for this step.
(2) (R)-2-Methylmalate => 2-Methylmaleate. (R)-2-Methylmalate <=> 2-Methylmaleate + H2O (R03896, EC 4.2.1.35). Catalysed by 3-isopropylmalate/(R)-2-methylmalate dehydratase large subunit: leuC; 3-isopropylmalate/(R)-2-methylmalate dehydratase small subunit: leuD.
(3) 2-Methylmaleate => D-erythro-3-Methylmalate. 2-Methylmaleate + H2O <=> D-erythro-3-Methylmalate (R03898, EC 4.2.1.35). Catalysed by 3-isopropylmalate/(R)-2-methylmalate dehydratase large subunit: leuC; 3-isopropylmalate/(R)-2-methylmalate dehydratase small subunit: leuD.
(4) D-erythro-3-Methylmalate => 2-Oxobutanoate. 2-Oxobutanoate + CO2 + NADH + H+ <=> D-erythro-3-Methylmalate + NAD+ (R00994, EC 1.1.1.85). Catalysed by 3-isopropylmalate dehydrogenase: leuB.

Further reactions:
L-Threonine => 2-Oxobutanoate. L-Threonine <=> 2-Oxobutanoate + Ammonia (R00996, EC 4.3.1.19). Catalysed by threonine dehydratase: ilvA (OMP39_13060).
3-Methyl-2-oxobutanoic acid <=> L-Valine. L-Valine + Pyruvate <=> 3-Methyl-2-oxobutanoic acid + L-Alanine (R01215, EC 2.6.1.66). Catalysed by alanine-synthesizing transaminase: OMP39_08425.
L-Leucine <=> 4-Methyl-2-oxopentanoate. L-Leucine + 2-Oxoglutarate <=> 4-Methyl-2-oxopentanoate + L-Glutamate (R01090, EC 2.6.1.42). Catalysed by branched-chain amino acid aminotransferase: OMP39_14300.

Name of this pathway: Valine, leucine and isoleucine biosynthesis - Caldimonas aquatica
KEGG pathway saqa00290
Class: Metabolism > Amino acid metabolism

Modules complete in this genome:
Valine/isoleucine biosynthesis, pyruvate => valine / 2-oxobutanoate => isoleucine (M00019)
Isoleucine biosynthesis, threonine => 2-oxobutanoate => isoleucine (M00570)
Leucine biosynthesis, 2-oxoisovalerate => 2-oxoisocaproate (M00432)
